# Selenocompound metabolism - Streptococcus merionis
KEGG pathway smen00450
Organism: Streptococcus merionis (Prokaryotes > Bacteria > Bacilli > Streptococcus)
Genes are placed on KEGG's reference pathway by orthology. The organism may not use every step.
Class: Metabolism > Metabolism of other amino acids

Reactions
* L-Selenocysteine => L-Alanine + Hydrogen selenide. L-Selenocysteine + Reduced acceptor <=> Hydrogen selenide + L-Alanine + Acceptor (R03599, EC 4.4.1.16). Catalysed by cysteine desulfurase / selenocysteine lyase: csd (SAMEA4412692_1966).
* L-Selenocysteine => L-Selenocystathionine. O-Phosphorylhomoserine + L-Selenocysteine <=> L-Selenocystathionine + Orthophosphate (R04944, EC 2.5.1.48). Catalysed by cystathionine gamma-synthase: metI (SAMEA4412692_1071).
* L-Selenocystathionine => Selenohomocysteine. L-Selenocystathionine + H2O <=> Selenohomocysteine + Ammonia + Pyruvate (R04941, EC 4.4.1.13). Catalysed by cysteine-S-conjugate beta-lyase: metC (SAMEA4412692_1281); cysteine-S-conjugate beta-lyase: malY (SAMEA4412692_1070).
* L-Selenomethionine => Selenomethionyl-tRNA(Met). ATP + L-Selenomethionine + tRNA(Met) <=> AMP + Diphosphate + Selenomethionyl-tRNA(Met) (R04773, EC 6.1.1.10). Catalysed by methionyl-tRNA synthetase: metG (SAMEA4412692_0174).
* L-Selenocysteine => L-Selenocystathionine. O-Succinyl-L-homoserine + L-Selenocysteine <=> L-Selenocystathionine + Succinate (R04946, EC 2.5.1.48). Catalysed by cystathionine gamma-synthase: metI.
* Selenite => Hydrogen selenide. Hydrogen selenide + 3 NADP+ + 3 H2O <=> Selenite + 3 NADPH + 5 H+ (R03596, EC 1.8.1.9). Catalysed by thioredoxin reductase (NADPH): trxB (SAMEA4412692_1429).
* Methylselenic acid => Methaneselenol. 2 NADPH + 2 H+ + Methylselenic acid <=> 2 NADP+ + 2 H2O + Methaneselenol (R09372, EC 1.8.1.9). Catalysed by thioredoxin reductase (NADPH): trxB.
